Carbohydrate-active enzymes of one genome, by CAZy family (locus or protein name [GenBank protein]).
Glycoside Hydrolases (GH) in 43 proteins; GlycosylTransferases (GT) in 52 proteins; Carbohydrate Esterases (CE) in 4 proteins; Auxiliary Activitys (AA) in 1 proteins; Carbohydrate-Binding Modules (CBM) in 6 proteins

GH2 (1): FOB56_21165 [QIX83598.1]
GH3 (3): FOB56_03740 [QIX80394.1]; FOB56_14575 (BglX) [QIX82391.1]; FOB56_13525 [QIX82197.1]
GH5+CBM6 (1): FOB56_14700 [QIX82414.1]
GH13 (4): FOB56_20555 [QIX83488.1]; FOB56_12485 [QIX82000.1]; FOB56_09845 [QIX81515.1]; FOB56_10910 [QIX81713.1]
GH16 (1): FOB56_18670 [QIX83147.1]
GH18 (3): FOB56_05565 [QIX83717.1]; FOB56_05535 [QIX80727.1]; FOB56_05540 [QIX80728.1]
GH18+CE4+GT2 (1): FOB56_00785 [QIX79881.1]
GH19 (1): FOB56_00575 [QIX79841.1]
GH20 (1): FOB56_21220 [QIX83608.1]
GH23 (1): FOB56_01460 [QIX79995.1]
GH24 (1): FOB56_03830 [QIX80412.1]
GH25 (1): FOB56_10445 [QIX81627.1]
GH29 (2): FOB56_18915 [QIX83195.1]; FOB56_13780 [QIX82244.1]
GH30 (2): FOB56_18665 [QIX83146.1]; FOB56_18675 [QIX83148.1]
GH35 (1): FOB56_04145 [QIX80466.1]
GH37 (1): FOB56_10650 [QIX81664.1]
GH43 (1): FOB56_04095 [QIX80457.1]
GH65 (1): FOB56_05510 [QIX83716.1]
GH73+CBM50+CBM50 (1): FOB56_12425 [QIX81988.1]
GH92 (4): FOB56_11970 [QIX81902.1]; FOB56_05550 [QIX80730.1]; FOB56_03685 [QIX80383.1]; FOB56_05525 [QIX80725.1]
GH97 (2): FOB56_20595 [QIX83495.1]; FOB56_05515 [QIX80723.1]
GH109 (1): FOB56_13675 [QIX82225.1]
GH125 (1): FOB56_05545 [QIX80729.1]
GH130 (1): FOB56_05555 [QIX80731.1]
GH144 (1): FOB56_14565 [QIX82389.1]
GH171 (1): FOB56_12580 [QIX82019.1]
GHnc (2): FOB56_03975 [QIX80435.1]; FOB56_02295 [QIX80145.1]
GT1 (1): FOB56_04030 [QIX80445.1]
GT1+GT1 (1): FOB56_13945 [QIX82273.1]
GT2 (23): FOB56_01785 [QIX83687.1]; FOB56_21510 [QIX83663.1]; FOB56_10545 [QIX83758.1]; FOB56_04975 [QIX80622.1]; FOB56_04940 [QIX80615.1]; FOB56_04995 [QIX80626.1]; FOB56_04985 [QIX80624.1]; FOB56_01160 [QIX79950.1]; FOB56_04955 [QIX80618.1]; FOB56_04990 [QIX80625.1]; FOB56_06935 [QIX80982.1]; FOB56_04935 [QIX80614.1]; FOB56_05455 [QIX80713.1]; FOB56_17865 [QIX82993.1]; FOB56_08620 [QIX81296.1]; FOB56_16035 [QIX82654.1]; FOB56_04945 [QIX80616.1]; FOB56_18270 [QIX83068.1]; FOB56_09285 [QIX81417.1]; FOB56_16420 [QIX82728.1]; FOB56_05025 [QIX80632.1]; FOB56_08750 [QIX81319.1]; FOB56_05355 [QIX80695.1]
GT4 (11): FOB56_09140 [QIX81389.1]; FOB56_08270 [QIX81228.1]; FOB56_05055 [QIX80638.1]; FOB56_11730 [QIX81860.1]; FOB56_05030 [QIX80633.1]; FOB56_09150 [QIX81391.1]; FOB56_03745 (BshA) [QIX80395.1]; FOB56_15755 [QIX82604.1]; FOB56_17855 [QIX82991.1]; FOB56_09155 [QIX81392.1]; FOB56_06950 [QIX80984.1]
GT5 (2): FOB56_02120 (fragment) [QIX80115.1]; FOB56_15995 [QIX82646.1]
GT19 (1): FOB56_09445 (LpxB) [QIX81447.1]
GT28 (1): FOB56_07565 (MurG) [QIX81094.1]
GT30 (1): FOB56_09275 [QIX81415.1]
GT32 (1): FOB56_15020 [QIX82474.1]
GT35 (1): FOB56_02190 (GlgP) [QIX80126.1]
GT51 (2): FOB56_05830 [QIX80785.1]; FOB56_14420 (MtgA) [QIX82362.1]
GT119 (2): FOB56_05745 (RodA) [QIX80768.1]; FOB56_07570 [QIX81095.1]
GT122 (1): FOB56_08730 [QIX83744.1]
GTnc (3): FOB56_12770 [QIX83784.1]; FOB56_04930 [QIX80613.1]; FOB56_11680 [QIX81851.1]
CE4 (1): FOB56_08645 [QIX81300.1]
CE11 (1): FOB56_11805 [QIX81873.1]
CE14 (1): FOB56_09340 (Bshb1) [QIX81427.1]
AA10+CBM5 (1): FOB56_20660 [QIX83507.1]
CBM20+GH77 (1): FOB56_03885 [QIX80423.1]
CBM48+GH13 (1): FOB56_15990 (GlgB) [QIX82645.1]
CBM50+CBM50+CBM50+CBM50 (1): FOB56_04840 [QIX83709.1]

Together, these records describe Chryseobacterium indologenes FDAARGOS_648.